Pathway: Two-component system - Edwardsiella hoshinae
KEGG pathway eho02020
Organism: Edwardsiella hoshinae (Prokaryotes > Bacteria > Enterobacteria > Edwardsiella)
Genes are placed on KEGG's reference pathway by orthology. The organism may not use every step.
Only part of this genome's gene assignments is listed here.
Class: Environmental Information Processing > Signal transduction

Two-component signal transduction systems enable bacteria to sense, respond, and adapt to changes in their environment or in their intracellular state. Each two-component system consists of a sensor protein-histidine kinase (HK) and a response regulator (RR). In the prototypical two-component pathway, the sensor HK phosphorylates its own conserved His residue in response to a signal(s) in the environment. Subsequently, the phosphoryl group of HK is transferred onto a specific Asp residue on the RR. The activated RR can then effect changes in cellular physiology, often by regulating gene expression. Two-component pathways thus often enable cells to sense and respond to stimuli by inducing changes in transcription.

## Interactions and regulation (reference wiring, genes placed by orthology)
  Orthophosphate is linked to phoR (relation type not given).
  Nitrate/Nitrite is linked to A9798_11175 [narQ] (relation type not given).
  Potassium cation is linked to A9798_01010 [envZ] (relation type not given).
  D-Glucose 6-phosphate is linked to A9798_00475 [uhpC]/A9798_10300 [uhpC] (relation type not given).
  A9798_00475 [uhpC]/A9798_10300 [uhpC] activates A9798_00470 [uhpB].
  D-Glucose is linked to A9798_05495 [rcsC] (relation type not given).
  A9798_05495 [rcsC] activates A9798_05505 [rcsD] by phosphorylation.
  Fe3+ is linked to A9798_14720 [basS] (relation type not given).
  A9798_14720 [basS] activates A9798_14715 [basR] by phosphorylation.
  A9798_14715 [basR] induces expression of A9798_10295 [arnB].
  Copper is linked to A9798_07960 [cusS] (relation type not given).
  Trimethylamine N-oxide is linked to A9798_15125 [torS] (relation type not given).
  L-Noradrenaline/L-Adrenaline activates A9798_14455 [qseC].
  Potassium cation activates A9798_04280 [kdpD].
  Ubiquinone/Menaquinone/2-Demethylmenaquinone inhibits A9798_13855 [arcB].
  Acetoacetate is linked to A9798_07070 [atoS] (relation type not given).
  Nitrogen is linked to A9798_16690 [glnL] (relation type not given).
  L-Noradrenaline/L-Adrenaline is linked to A9798_14455 [qseC] (relation type not given).
  A9798_14455 [qseC] indirectly activates A9798_12685 [glrK].
  The complex of A9798_10125 [cheA] + A9798_10115 [tsr]/A9798_10110 [tap] activates A9798_10095 [cheY] and A9798_10100 [cheB] by phosphorylation.
  A9798_10100 [cheB] inhibits A9798_10115 [tsr]/A9798_10110 [tap] by demethylation.
  A9798_10105 [cheR] activates A9798_10115 [tsr]/A9798_10110 [tap] by methylation.
  Citrate is linked to dpiB (relation type not given).
  dpiB activates dpiA by phosphorylation.
  dpiA induces expression of A9798_15665 [citC], A9798_15675 [citE], A9798_15680 [citF], A9798_15685 [citX], A9798_15690 [citG] and A9798_15695 [citT].
  Tetrathionate is linked to A9798_07835 [ttrS] (relation type not given).
  Pyruvate activates A9798_00720 [btsS].
  Pyruvate activates A9798_02175 [pyrS].

## Genes
  A9798_10895: NAD-dependent malic enzyme [K00027; EC 1.1.1.38]
  A9798_14995: fumarate reductase (quinol) flavoprotein subunit [K00244; EC 1.3.5.1]
  A9798_15000: fumarate reductase [K00245; EC 1.3.5.1]
  A9798_15005: fumarate reductase subunit C [K00246]
  A9798_15010: fumarate reductase [K00247]
  A9798_15555: nitrate reductase subunit alpha [K00370; EC 1.7.5.1, 1.7.99.-]
  A9798_15560: nitrate reductase subunit beta [K00371; EC 1.7.5.1, 1.7.99.-]
  A9798_15570: respiratory nitrate reductase subunit gamma [K00374; EC 1.7.5.1, 1.7.99.-]
  A9798_04415: cyd operon protein YbgT [K00424; EC 7.1.1.7]
  A9798_02240: cytochrome d terminal oxidase subunit 1 [K00425; EC 7.1.1.7]
  A9798_04405: cytochrome d terminal oxidase subunit 1 [K00425; EC 7.1.1.7]
  A9798_02245: cytochrome d ubiquinol oxidase subunit II [K00426; EC 7.1.1.7]
  A9798_04410: cytochrome d ubiquinol oxidase subunit II [K00426; EC 7.1.1.7]
  A9798_10105: chemotaxis protein-glutamate O-methyltransferase [K00575; EC 2.1.1.80]
  A9798_06390: acetyl-CoA acetyltransferase [K00626; EC 2.3.1.9]
  A9798_07045: acetyl-CoA acetyltransferase [K00626; EC 2.3.1.9]
  A9798_12875: [protein-PII] uridylyltransferase [K00990; EC 2.7.7.59]
  A9798_06400: acetate CoA-transferase subunit alpha [K01034; EC 2.8.3.8, 2.8.3.9]
  A9798_07060: acetate CoA-transferase subunit alpha [K01034; EC 2.8.3.8, 2.8.3.9]
  A9798_06395: succinyl-CoA--3-ketoacid-CoA transferase [K01035; EC 2.8.3.8, 2.8.3.9]
  A9798_07055: succinyl-CoA--3-ketoacid-CoA transferase [K01035; EC 2.8.3.8, 2.8.3.9]
  A9798_02770: alkaline phosphatase [K01077; EC 3.1.3.1]
  A9798_02875: glutaminase [K01425; EC 3.5.1.2]
  A9798_12630: glutaminase [K01425; EC 3.5.1.2]
  A9798_15285: glutaminase [K01425; EC 3.5.1.2]
  A9798_04290: K+-transporting ATPase subunit B [K01547; EC 7.2.2.6]
  A9798_04285: K+-transporting ATPase subunit C [K01548]
  A9798_15680: citrate lyase subunit alpha [K01643; EC 2.8.3.10]
  A9798_15675: citrate (pro-3S)-lyase subunit beta [K01644; EC 4.1.3.34]
  A9798_16315: UDP-N-acetylglucosamine 2-epimerase [K01791; EC 5.1.3.14]
  A9798_15665: [citrate (pro-3S)-lyase] ligase [K01910; EC 6.2.1.22]
  A9798_16685: type I glutamate--ammonia ligase [K01915; EC 6.3.1.2]
  A9798_16940: phosphate ABC transporter substrate-binding protein PstS [K02040]
  dnaA (A9798_00005): chromosomal replication initiator protein [K02313]
  wecC (A9798_16310): UDP-N-acetyl-D-mannosamine dehydrogenase [K02472; EC 1.1.1.336]
  A9798_10135: flagellar motor stator protein MotA [K02556]
  A9798_10125: chemotaxis protein CheA [K03407; EC 2.7.13.3]
  A9798_10100: chemotaxis response regulator protein-glutamate methylesterase [K03412; EC 3.1.1.61, 3.5.1.44]
  A9798_10095: two-component system response regulator [K03413]
  A9798_05730: cytochrome C [K03532]
  A9798_15140: trimethylamine N-oxide reductase cytochrome c-type subunit [K03532]
  A9798_15150: molecular chaperone TorD [K03533]
  A9798_03405: serine endoprotease [K04771; EC 3.4.21.107]
  A9798_10115: methyl-accepting chemotaxis protein II [K05874]
  A9798_10110: methyl-accepting protein IV [K05877]
  A9798_15685: 2-(5'-triphosphoribosyl)-3'-dephospho CoA synthase [K05964; EC 2.7.7.61]
  A9798_15690: triphosphoribosyl-dephospho-CoA synthase CitG [K05966; EC 2.4.2.52]
  A9798_02210: hydrogenase [K06281; EC 1.12.99.6]
  A9798_05355: hydrogenase 2 large subunit [K06281; EC 1.12.99.6]
  A9798_02205: hydrogenase [K06282; EC 1.12.99.6]
  A9798_05340: hydrogenase 2 small subunit [K06282; EC 1.12.99.6]
  A9798_11550: hydroxyisourate hydrolase [K07127; EC 3.5.2.17]
  A9798_00395: fimbrial assembly protein [K07347]
  A9798_02595: pilin outer membrane usher protein SafC [K07347]
  A9798_04905: fimbrial assembly protein [K07347]
  A9798_05915: fimbrial assembly protein [K07347]
  A9798_08945: fimbrial assembly protein [K07347]
  A9798_09000: fimbrial assembly protein [K07347]
  A9798_11390: fimbrial assembly protein [K07347]
  A9798_11460: fimbrial assembly protein [K07347]
  A9798_11665: fimbrial protein [K07347]
  A9798_12435: pilin outer membrane usher protein SafC [K07347]
  A9798_12495: fimbrial assembly protein [K07347]
  phoR (A9798_11330): two-component system sensor histidine kinase PhoR [K07636; EC 2.7.13.3]
  A9798_01010: two-component system sensor histidine kinase EnvZ [K07638; EC 2.7.13.3]
  A9798_08330: two-component system sensor histidine kinase RstB [K07639; EC 2.7.13.3]
  A9798_00215: two-component system sensor histidine kinase CpxA [K07640; EC 2.7.13.3]
  A9798_11500: two-component system sensor histidine kinase BaeA [K07642; EC 2.7.13.3]
  A9798_14720: two-component system sensor histidine kinase BasS [K07643; EC 2.7.13.3]
  A9798_07960: two-component sensor histidine kinase [K07644; EC 2.7.13.3]
  A9798_14455: two-component system sensor histidine kinase QseC [K07645; EC 2.7.13.3]
  A9798_04280: two-component system sensor histidine kinase KdbD [K07646; EC 2.7.13.3]
  A9798_15125: TMAO reductase system sensor histidine kinase/response regulator TorS [K07647; EC 2.7.13.3]
  A9798_13855: aerobic respiration two-component sensor histidine kinase ArcB [K07648; EC 2.7.13.3]
  A9798_11175: two-component system sensor histidine kinase NarQ [K07674; EC 2.7.13.3]
  A9798_00470: two-component system sensor histidine kinase UhpB [K07675; EC 2.7.13.3]
  A9798_05505: phosphotransferase RcsD [K07676; EC 2.7.13.3]
  A9798_05495: two-component system sensor histidine kinase/response regulator [K07677; EC 2.7.13.3]
  A9798_03615: two-component sensor histidine kinase BarA [K07678; EC 2.7.13.3]
  dpiB (A9798_15660): histidine kinase [K07700; EC 2.7.13.3]
  dpiA (A9798_15655): two-component system, CitB family, response regulator CitB [K07702]
  A9798_16690: two-component system sensor histidine kinase NtrB [K07708; EC 2.7.13.3]
  A9798_07070: PAS domain-containing sensor histidine kinase [K07710; EC 2.7.13.3]
  A9798_12685: two-component sensor histidine kinase [K07711; EC 2.7.13.3]
  A9798_14715: two-component system response regulator BasR [K07771]
  A9798_00475: regulatory protein UhpC [K07783]
  A9798_10300: MFS transporter [K07783]
  A9798_07985: cation transporter [K07787]
  A9798_03010: anaerobic C4-dicarboxylate transporter [K07792]
  A9798_07970: hypothetical protein [K07796]
  A9798_07980: efflux transporter periplasmic adaptor subunit [K07798]
  A9798_10295: UDP-4-amino-4-deoxy-L-arabinose--oxoglutarate aminotransferase [K07806; EC 2.6.1.87]
  A9798_07975: copper-binding protein [K07810]
  A9798_15145: trimethylamine N-oxide reductase I catalytic subunit [K07811; EC 1.7.2.3]
  A9798_02185: hypothetical protein [K08177]
  A9798_11980: MFS transporter [K08177]
  A9798_00750: formate dehydrogenase subunit beta [K08349]
  A9798_00745: formate dehydrogenase subunit gamma [K08350]
  A9798_07850: tetrathionate reductase subunit A [K08357]
  A9798_07840: tetrathionate reductase subunit B [K08358]
  A9798_07845: tetrathionate reductase [K08359]
  A9798_10205: histidine kinase [K08475; EC 2.7.13.3]
  A9798_10065: acid phosphatase [K09474; EC 3.1.3.2]
  A9798_10515: porin [K09476]
  A9798_15695: anion permease [K09477]
  A9798_04100: glutamate/aspartate ABC transporter substrate-binding protein [K10001]
  A9798_04090: amino acid ABC transporter permease [K10002]
  A9798_04095: amino acid ABC transporter permease [K10003]
  artP (A9798_04085): arginine transporter ATP-binding subunit [K10004; EC 7.4.2.1]
  A9798_00565: C4-dicarboxylate transporter DctA [K11103]
  A9798_10195: phosphoglycerate transporter [K11382]
  A9798_15815: outer membrane channel protein TolC [K12340]
  A9798_07835: histidine kinase [K13040; EC 2.7.13.3]
  A9798_01765: sulfoxide reductase heme-binding subunit YedZ [K17247]
  A9798_11190: aminoglycoside/multidrug transporter subunit AcrD [K18324]
  A9798_02110: L-dehydroascorbate transporter large permease subunit [K21393]
  A9798_02250: YbgT family membrane protein [K22501; EC 7.1.1.7]
  A9798_00720: histidine kinase [K27882; EC 2.7.13.3]
  A9798_02175: ECF transporter S component [K27884; EC 2.7.13.3]
